L-serine biosynthesis in Xanthomarina maritima

Class: Amino-acid biosynthesis. Proteins placed by automatic annotation (unreviewed entries).

Sub-pathway: L-serine from 3-phospho-D-glycerate
Step 2 of 3: phosphoserine transaminase (EC 2.6.1.52). Genes: serC (FVF61_02665, A0A5D0GJU8)
  O-phospho-L-serine + 2-oxoglutarate = 3-phosphooxypyruvate + L-glutamate [RHEA:14329]
  4-(phosphooxy)-L-threonine + 2-oxoglutarate = (R)-3-hydroxy-2-oxo-4-phosphooxybutanoate + L-glutamate [RHEA:16573]
